Organism: Natrinema limicola JCM 13563. Proteins placed by automatic annotation (unreviewed entries).

Sub-pathway: FMN from riboflavin (CTP route)
Step 1 of 1: CTP-dependent riboflavin kinase (EC 2.7.1.161). Genes: ribK (C476_14184, M0C4B0)
  riboflavin + CTP = CDP + FMN + H(+) [RHEA:25021]

Pathway: FMN biosynthesis (cofactor biosynthesis) in Natrinema limicola JCM 13563.
